L-tryptophan biosynthesis in Pantoea rodasii

Class: Amino-acid biosynthesis. Proteins placed by automatic annotation (unreviewed entries).

Sub-pathway: L-tryptophan from chorismate
Step 1 of 5: anthranilate synthase (EC 4.1.3.27). Genes: PRCB_05015 (A0A2M9WEU9)
  chorismate + L-glutamine = anthranilate + pyruvate + L-glutamate + H(+) [RHEA:21732]
Step 2 of 5: anthranilate phosphoribosyltransferase (EC 2.4.2.18). Genes: trpD (PRCB_05025, A0A2M9WEU7)
  N-(5-phospho-beta-D-ribosyl)anthranilate + diphosphate = 5-phospho-alpha-D-ribose 1-diphosphate + anthranilate [RHEA:11768]
Step 4 of 5: indole-3-glycerol-phosphate synthase (EC 4.1.1.48); phosphoribosylanthranilate isomerase (EC 5.3.1.24). Genes: trpC (PRCB_05030, A0A2M9WEX0)
  1-(2-carboxyphenylamino)-1-deoxy-D-ribulose 5-phosphate + H(+) = (1S,2R)-1-C-(indol-3-yl)glycerol 3-phosphate + CO2 + H2O [RHEA:23476]
  N-(5-phospho-beta-D-ribosyl)anthranilate = 1-(2-carboxyphenylamino)-1-deoxy-D-ribulose 5-phosphate [RHEA:21540]
Step 5 of 5: tryptophan synthase (EC 4.2.1.20). Genes: trpB (PRCB_05035, A0A2M9WEX4), trpA (PRCB_05040, A0A2M9WF00)
  (1S,2R)-1-C-(indol-3-yl)glycerol 3-phosphate + L-serine = D-glyceraldehyde 3-phosphate + L-tryptophan + H2O [RHEA:10532]
